Organism: Rhynchophorus ferrugineus. Proteins placed by automatic annotation (unreviewed entries).

Other members. Genes: GWI33_008851 (A0A834MDV8)

Pathway: polypeptide chain elongation (protein biosynthesis) in Rhynchophorus ferrugineus.
